Organism: Lupinus albus
Source: MapMan bin assignment (PLAZA 5.0)

Genes assigned to this bin (2):
- Lalb_Chr15g0084221
- Lalb_Chr20g0116571

MapMan bin: Protein biosynthesis > translation initiation > Pre-Initiation Complex (PIC) module > eIF3 mRNA-to-PIC binding complex > component eIF3f
Identifier: 17.4.1.3.6
Parent bin: Protein biosynthesis > translation initiation > Pre-Initiation Complex (PIC) module > eIF3 mRNA-to-PIC binding complex
